Organism: Danio rerio

Inferred computationally, by protein orthology, from the curated human pathway; names of forms and residue numbers follow that pathway's proteins.

Steps (the source gives no order):

Step 1. L-threonine => 2-oxobutanoate + NH4(+)
Equation: L-Thr → 2OBUTA + NH4+
Takes place in: cytosol
Catalysed by: PXLP-K48-SDSL dimer, threonine deaminase activity (EC 4.3.1.19)
Where:
  L-Thr = L-threonine zwitterion
  2OBUTA = 2-oxobutanoate
  PXLP-K48-SDSL dimer = complex of 2 PXLP-K48-SDSL
  PXLP-K48-SDSL: with N6-pyridoxal phosphate-L-lysine at 48
PMID: 18342636, 15689518

Step 2. HRSP12 deaminates 2-iminobutanoate to 2OBUTA
Equation: 2-iminobutanoate + H2O → 2OBUTA + NH4+
Takes place in: cytosol
Catalysed by: rida, 2-iminobutanoate deaminase activity
Where:
  2-iminobutanoate = 2-iminobutanoic acid zwitterion
PMID: 22094463, 25975565, 23386433, 25620221, 20306345

Participating genes (2): rida, sdsl

These steps make up the pathway: Threonine catabolism
Reactome R-DRE-8849175; GO: L-threonine catabolic process (GO:0006567)

Parent pathway: Amino acid and derivative metabolism

PMID: 6414460, 12361482, 10780944, 728468, 3536927